Pathway: Aminobenzoate degradation - Paracoccus homiensis
KEGG pathway phoi00627
Organism: Paracoccus homiensis (Prokaryotes > Bacteria > Alphaproteobacteria > Paracoccus)
Projected from a reference pathway through KEGG orthologs, so not all of it need apply to this organism.
Only part of this genome's gene assignments is listed here.
Class: Metabolism > Xenobiotics biodegradation and metabolism

Reactions:
  Benzonitrile => Benzamide. Benzonitrile + H2O <=> Benzamide (R05596, EC 4.2.1.84). Catalysed by nitrile hydratase subunit alpha: nthA (ACLISE_04040); nitrile hydratase subunit beta: nthB (ACLISE_04045).
